Organism: Heliomicrobium modesticaldum Ice1 ATCC 51547, genome GCF_000019165.1 (Clostridia); 12 of 21 orthologous groups of one pathway present.

- TufA, Translation elongation factor EF-Tu, a GTPase (COG0050): HM1_RS06255 (WP_012282469.1, 400 aa)
- Pth, Peptidyl-tRNA hydrolase (COG0193; EC 3.1.1.29): HM1_RS05660 (WP_041313417.1, 198 aa)
  an N-acyl-L-alpha-aminoacyl-tRNA + H2O = an N-acyl-L-amino acid + a tRNA + H(+)
- PrfA, Protein chain release factor RF1 (COG0216): HM1_RS04050 (WP_012282020.1, 354 aa)
- Efp, Translation elongation factor P (EF-P)/translation initiation factor 5A (eIF-5A) (COG0231): HM1_RS02355 (WP_012281662.1, 185 aa)
- Tsf, Translation elongation factor EF-Ts (COG0264): HM1_RS10230 (WP_041313727.1, 210 aa)
- InfC, Translation initiation factor IF-3 (COG0290): HM1_RS08050 (WP_202943765.1, 198 aa)
- InfA, Translation initiation factor IF-1 (COG0361): HM1_RS06400 (WP_012282495.1, 72 aa)
- FusA, Translation elongation factor EF-G, a GTPase (COG0480): HM1_RS06250 (WP_012282468.1, 691 aa), HM1_RS11680 (WP_012283592.1, 676 aa)
- InfB, Translation initiation factor IF-2, a GTPase (COG0532): HM1_RS10500 (WP_041313746.1, 1057 aa)
- PrfB, Protein chain release factor PrfB (COG1186): HM1_RS03205 (WP_148207069.1, 370 aa)
- SelB, Selenocysteine-specific translation elongation factor SelB (COG3276): HM1_RS04765 (WP_012282164.1, 639 aa)
- PrfC, Peptide chain release factor RF-3 (COG4108): HM1_RS07530 (WP_012282746.1, 533 aa)
Not found in this genome: SUI1 (COG0023), SUI2 (COG1093), GCD2 (COG1184), eRF1 (COG1503), GCD7 (COG1601), TIF6 (COG1976), EFB1 (COG2092), TEF1 (COG5256), GCD11 (COG5257)

Pathway or system: Translation factors.
